Secondary metabolism > terpenoids > carotenoid biosynthesis > xanthophylls > zeaxanthin epoxidase (ZEP)
Dioscorea dumetorum, MapMan bin assignment (PLAZA 5.0)

Identifier: 9.1.6.2.3
Parent bin: Secondary metabolism > terpenoids > carotenoid biosynthesis > xanthophylls

Genes assigned to this bin (6):
- DDU547G0012
- DDU468G0004
- DDU599G0034
- DDU599G0033
- DDU547G0002
- DDU544G0016
